A KEGG organism pathway
Organism: Streptomyces xiamenensis (Prokaryotes > Bacteria > Actinomycetota > Streptomyces)
Genes are placed on KEGG's reference pathway by orthology. The organism may not use every step.

## Interactions and regulation (reference wiring, genes placed by orthology)
Key: -> activation, -| inhibition, => induced expression, =| repressed expression, --- binding, -+- dissociation, ..> indirect effect, -/- lost interaction, ... state change.
Orthophosphate is linked to the complex of SXIM_31810 [pstB]/SXIM_31860 [pstB]/SXIM_30610 [pstB] + SXIM_31850 [pstA]/SXIM_30600 [pstA] + SXIM_31840 [pstC]/SXIM_30590 [pstC] + SXIM_31830 [pstS]/SXIM_30580 [pstS] (relation type not given)
Teichoic acid is linked to the complex of SXIM_50450 [tagH] + SXIM_50440 [tagG] (relation type not given)
Alkanesulfonate is linked to the complex of SXIM_46810 [ssuB] + SXIM_46800 [ssuC] + SXIM_46820 [ssuA] (relation type not given)
Oleandomycin is linked to the complex of SXIM_11600 [oleC4] + SXIM_11610 [oleC5] (relation type not given)
Thiamine is linked to the complex of SXIM_44300 [thiQ] + SXIM_44290 [thiP] + SXIM_44280 [thiB] (relation type not given)
Fe3+ is linked to the complex of SXIM_05660 [afuC]/SXIM_52190 [afuC] + SXIM_05650 [afuB]/SXIM_52180 [afuB] + SXIM_05640 [afuA]/SXIM_52170 [afuA] (relation type not given)
Molybdate is linked to the complex of SXIM_37570 [modB] + SXIM_37580 [modA] (relation type not given)
L-Glutamate is linked to the complex of SXIM_45220 [gluA] + SXIM_45190 [gluD] + SXIM_45200 [gluC] + SXIM_45210 [gluB] (relation type not given)
Maltose/Maltodextrin is linked to SXIM_31430 [msmX]/SXIM_17250 [msmX] (relation type not given)
Betaine/Choline/L-Proline is linked to SXIM_34070 [proX] (relation type not given)
Betaine/Choline/L-Proline is linked to the complex of SXIM_22980 [opuA] + SXIM_22990 [opuBD]/SXIM_23000 [opuBD] + SXIM_23010 [opuC] (relation type not given)
Galactose oligosaccharide/Cyclomaltodextrin/Maltodextrin is linked to the complex of SXIM_31430 [msmX]/SXIM_17250 [msmX] + SXIM_11420 [ganQ] + SXIM_11430 [ganP] + SXIM_11440 [cycB] (relation type not given)
L-Valine/L-Leucine/L-Isoleucine is linked to the complex of SXIM_09300 [livF] + SXIM_09310 [livG] + SXIM_09320 [livM] + SXIM_09330 [livH] + SXIM_09340 [livK] (relation type not given)
Melibiose/Raffinose/Isomaltotriose is linked to the complex of SXIM_31430 [msmX]/SXIM_17250 [msmX] + SXIM_48110 [msmG]/SXIM_02310 [msmG] + SXIM_48090 [msmF]/SXIM_02320 [msmF] + SXIM_48080 [msmE]/SXIM_02330 [msmE] (relation type not given)
Mannitol/D-Sorbitol is linked to the complex of SXIM_31430 [msmX]/SXIM_17250 [msmX] + SXIM_48340 [smoG] + SXIM_48330 [smoF] + SXIM_48320 [smoE] (relation type not given)
D-Methionine is linked to the complex of SXIM_04030 [metN] + SXIM_04020 [metI] + SXIM_04010 [metQ] (relation type not given)
Urea is linked to the complex of SXIM_05950 [urtE] + SXIM_05960 [urtD] + SXIM_05970 [urtC] + SXIM_05980 [urtB] + SXIM_05990 [urtA]/SXIM_06000 [urtA] (relation type not given)
Sucrose/Maltose/alpha,alpha-Trehalose is linked to the complex of SXIM_17620 [aglE] + SXIM_31430 [msmX]/SXIM_17250 [msmX] + SXIM_17640 [aglG] + SXIM_17630 [aglF] (relation type not given)
Aldotetraouronic acid is linked to the complex of SXIM_19660 [lplC]/SXIM_44500 [lplC] + SXIM_19650 [lplB]/SXIM_44490 [lplB] + SXIM_19670 [lplA]/SXIM_44480 [lplA] (relation type not given)
Oligopeptide is linked to the complex of SXIM_36920 [oppF]/SXIM_36970 [oppF] + SXIM_36910 [oppD]/SXIM_36960 [oppD] + SXIM_36900 [oppC]/SXIM_36950 [oppC] + SXIM_36890 [oppB]/SXIM_36940 [oppB] + SXIM_36880 [oppA]/SXIM_36930 [oppA] (relation type not given)
alpha,alpha-Trehalose/Maltose is linked to SXIM_29600 [thuE] (relation type not given)
N-Acetyl-D-glucosamine is linked to the complex of SXIM_46420 [ngcG] + SXIM_46410 [ngcF] + SXIM_46400 [ngcE] (relation type not given)
Glutathione is linked to the complex of SXIM_28690 [gsiA] + SXIM_28700 [gsiD] + SXIM_28710 [gsiC] + SXIM_28720 [gsiB] (relation type not given)
Cellobiose is linked to the complex of SXIM_31430 [msmX]/SXIM_17250 [msmX] + SXIM_39540 [cebG] + SXIM_39550 [cebF] + SXIM_39560 [cebE] (relation type not given)
alpha-1,5-L-Arabinobiose/alpha-1,5-L-Arabinotriose/alpha-1,5-L-Arabinotetraose is linked to the complex of SXIM_31430 [msmX]/SXIM_17250 [msmX] + SXIM_39100 [araQ] + SXIM_39090 [araP] + SXIM_39080 [araN] (relation type not given)
Chitobiose is linked to the complex of SXIM_09500 [dasC]/SXIM_39860 [dasC] + SXIM_09510 [dasB]/SXIM_39850 [dasB] + SXIM_09520 [dasA] + SXIM_31430 [msmX]/SXIM_17250 [msmX] (relation type not given)
Xylobiose is linked to the complex of SXIM_14390 [bxlG] + SXIM_14380 [bxlF] + SXIM_14370 [bxlE] (relation type not given)
Coelichelin/Fe-enterobactin is linked to the complex of SXIM_19790 [fagD] group (SXIM_19790 [fagD], SXIM_51290 [fagD], SXIM_51420 [fagD], SXIM_37980 [fagD]) + SXIM_19760 [fepD] group (SXIM_19760 [fepD], SXIM_37990 [fepD], SXIM_51280 [fepD], SXIM_51430 [fepD]) + SXIM_19780 [fepC]/SXIM_38010 [fepC]/SXIM_51260 [fepC] + SXIM_19770 [fepG] group (SXIM_19770 [fepG], SXIM_38000 [fepG], SXIM_51270 [fepG], SXIM_51440 [fepG]) (relation type not given)
Fe(III)hydroxamate is linked to the complex of SXIM_52110 [fhuD] + SXIM_52120 [fhuB] + SXIM_52100 [fhuC] (relation type not given)
D-Glucose/D-Mannose is linked to SXIM_31430 [msmX]/SXIM_17250 [msmX] (relation type not given)
Adenosine/Inosine/Uridine is linked to the complex of SXIM_34650 [bmpA] + SXIM_34680 [nupC] + SXIM_34660 [nupA] + SXIM_34670 [nupB] (relation type not given)
Zinc cation is linked to the complex of SXIM_14590 [znuC] + SXIM_14600 [znuB] + SXIM_14580 [znuA] (relation type not given)
D-Xylose is linked to the complex of SXIM_46450 [xylG]/SXIM_49220 [xylG] + SXIM_46460 [xylH]/SXIM_49210 [xylH] + SXIM_46440 [xylF]/SXIM_49230 [xylF] (relation type not given)
AI-2/D-Ribose/D-Xylose is linked to the complex of SXIM_25320 [rbsA] + SXIM_25310 [rbsC] + SXIM_25300 [rbsB] (relation type not given)
Biotin is linked to SXIM_15900 [bioY] (relation type not given)
D-Rhamnose is linked to the complex of SXIM_53300 [rhaT] + SXIM_53320 [rhaQ] + SXIM_53310 [rhaP] + SXIM_53330 [rhaS] (relation type not given)
Biotin is linked to the complex of SXIM_49070 [ecfT] + SXIM_15900 [bioY] (relation type not given)
sn-Glycerol 3-phosphate is linked to the complex of SXIM_20970 [ugpE] + SXIM_20980 [ugpA] + SXIM_20960 [ugpB] (relation type not given)

## Genes
SXIM_46820: ABC transporter, substrate-binding protein, aliphatic sulfonates family protein [K15553]
SXIM_46800: sulfate ABC transporter permease [K15554]
SXIM_46810: sulfate abc transporter atp-binding protein [K15555; EC 7.6.2.14]
SXIM_37580: molybdenum ABC transporter periplasmic molybdate-binding protein [K02020]
SXIM_37570: ABC transporter ATPase/permease [K02018]
SXIM_05640: ABC-type Fe3+ transport system, periplasmic component [K02012]
SXIM_52170: iron ABC transporter substrate-binding protein [K02012]
SXIM_05650: ABC transporter [K02011]
SXIM_52180: ABC transporter [K02011]
SXIM_05660: ABC transporter ATP-binding protein [K02010; EC 7.2.2.7]
SXIM_52190: ABC-type spermidine/putrescine transport system, ATPase component [K02010; EC 7.2.2.7]
SXIM_44280: ABC transporter substrate-binding protein [K02064]
SXIM_44290: ABC transporter integral membrane protein [K02063]
SXIM_44300: iron abc transporter atp-binding protein [K02062; EC 7.6.2.15]
SXIM_34070: glycine/betaine-binding lipoprotein [K02002]
SXIM_23010: amino acid abc transporter substrate-binding protein [K05845]
SXIM_22990: abc transporter permease [K05846]
SXIM_23000: ABC-type transporter, integral membrane subunit [K05846]
SXIM_22980: glycine betaine/L-proline ABC transporter, ATPase subunit [K05847; EC 7.6.2.9]
SXIM_31430: sugar abc transporter atp-binding protein [K10112; EC 7.5.2.-]
SXIM_17250: ABC transporter related protein [K10112; EC 7.5.2.-]
SXIM_11440: acarbose/maltose binding protein [K15770]
SXIM_11430: abc transporter permease [K15771]
SXIM_11420: abc transporter permease [K15772]
SXIM_48080: sugar-binding protein [K10117]
SXIM_02330: extracellular solute-binding protein family 1 [K10117]
SXIM_48090: binding-protein-dependent transport systems inner membrane component [K10118]
SXIM_02320: sugar ABC transporter permease [K10118]
SXIM_48110: binding-protein-dependent transport system inner membrane protein [K10119]
SXIM_02310: binding-protein-dependent transport systems inner membrane component [K10119]
SXIM_48320: substrate binding protein [K10227]
SXIM_48330: sugar abc transporter permease [K10228]
SXIM_48340: integral membrane sugar transport protein [K10229]
SXIM_17620: ABC transporter, substrate-binding protein [K10232]
SXIM_17630: integral membrane transport protein [K10233]
SXIM_17640: alpha-glucoside transport system permease AglG [K10234]
SXIM_19670: ABC-type sugar transport system periplasmic component [K17318]
SXIM_44480: multiple sugar ABC transport system substrate-binding protein [K17318]
SXIM_19650: binding-protein-dependent transport systems inner membrane component [K17319]
SXIM_44490: binding-protein-dependent transport systems inner membrane component [K17319]
SXIM_19660: binding-protein-dependent transport system inner membrane component [K17320]
SXIM_44500: binding-protein-dependent transport systems inner membrane component [K17320]
SXIM_29600: extracellular solute-binding protein family 1 [K10236]
SXIM_46400: ABC transporter solute-binding protein [K10200]
SXIM_46410: abc transporter permease [K10201]
SXIM_46420: ABC transporter permease [K10202]
SXIM_39560: sugar binding secreted protein [K10240]
SXIM_39550: cellobiose transport permease [K10241]
SXIM_39540: cellobiose transport permease [K10242]
SXIM_09520: sugar ABC transporter substrate-binding protein [K17329]
SXIM_09510: sugar ABC transporter permease [K17330]
SXIM_39850: sugar transporter integral membrane protein [K17330]
SXIM_09500: carbohydrate ABC transporter membrane protein [K17331]
SXIM_39860: Maltose or maltodextrin ABC transporter, permease protein MalG [K17331]
SXIM_39080: sugar ABC transporter substrate-binding protein [K17234]
SXIM_39090: ABC transporter, permease [K17235]
SXIM_39100: ABC transporter, permease [K17236]
SXIM_14370: sugar-binding lipoprotein [K17326]
SXIM_14380: ABC-type transporter, integral membrane subunit [K17327]
SXIM_14390: binding-protein-dependent transport protein [K17328]
SXIM_13440: multiple sugar-binding periplasmic family protein [K10546]
SXIM_13460: sugar transport permease [K10547]
SXIM_13450: ABC transporter ATP-binding protein [K10548; EC 7.5.2.-]
SXIM_34650: lipoprotein [K07335]
SXIM_34670: sugar ABC transporter permease [K23535]
SXIM_34680: ABC transporter permease [K23536]
SXIM_34660: heme ABC transporter ATP-binding protein [K23537]
SXIM_25300: Sugar binding protein/LacI transcriptional regulator [K10439]
SXIM_25310: Monosaccharide ABC transporter membrane protein, CUT2 family [K10440]
SXIM_25320: Monosaccharide-transporting ATPase [K10441; EC 7.5.2.7]
SXIM_46440: abc transporter substrate-binding protein [K10543]
SXIM_49230: abc transporter substrate-binding protein [K10543]
SXIM_46460: ABC transporter [K10544]
SXIM_49210: inner-membrane translocator [K10544]
SXIM_46450: abc transporter atp-binding protein [K10545; EC 7.5.2.10]
SXIM_49220: ABC transporter related protein [K10545; EC 7.5.2.10]
SXIM_53330: rhamnose ABC transporter rhamnose-binding protein [K10559]
SXIM_53310: ATPase [K10560]
SXIM_53320: inner-membrane translocator [K10561]
SXIM_53300: ribose ABC transporter, ATP-binding protein [K10562; EC 7.5.2.-]
SXIM_20960: bacterial extracellular solute-binding family protein [K05813]
SXIM_20980: binding--dependent transport system inner membrane component family protein [K05814]
SXIM_20970: binding--dependent transport system inner membrane component family protein [K05815]
SXIM_31830: Phosphate ABC transporter, periplasmic phosphate-binding protein [K02040]
SXIM_30580: phosphate abc transporter substrate-binding protein [K02040]
SXIM_31840: phosphate ABC transporter, permease protein PstC [K02037]
SXIM_30590: phosphate ABC transporter, inner membrane subunit PstC [K02037]
SXIM_31850: phosphate ABC transporter, permease protein PstA [K02038]
SXIM_30600: phosphate ABC transporter, permease PstA [K02038]
SXIM_31810: phosphate ABC transporter, ATP-binding protein [K02036; EC 7.3.2.1]
SXIM_31860: phosphate ABC transporter ATP-binding protein, PhoT family [K02036; EC 7.3.2.1]
SXIM_30610: phosphate ABC transporter, ATP-binding protein [K02036; EC 7.3.2.1]
SXIM_45210: glutamate binding protein [K10005]
SXIM_45200: Glutamate transport system permease protein gluC [K10006]
SXIM_45190: glutamate permease [K10007]
SXIM_45220: ABC transporter, ATP-binding protein [K10008; EC 7.4.2.1]
SXIM_09340: Extracellular ligand-binding receptor [K01999]
SXIM_09330: branched-chain amino acid ABC transporter permease [K01997]
SXIM_09320: ABC transporter permease [K01998]
SXIM_09310: branched-chain amino acid ABC transporter [K01995]
SXIM_09300: ABC transporter related [K01996]
SXIM_04010: abc transporter substrate-binding protein [K02073]
SXIM_04020: ABC transporter permease [K02072]
SXIM_04030: D-methionine ABC transporter, ATP-binding protein [K02071]
SXIM_05990: ABC transporter substrate-binding protein [K11959]
SXIM_06000: regulatory protein [K11959]
SXIM_05980: abc transporter permease [K11960]
SXIM_05970: urea ABC transporter permease [K11961]
SXIM_05960: urea ABC transporter, ATP-binding protein UrtD [K11962]
SXIM_05950: urea ABC transporter, ATP-binding protein UrtE [K11963]
SXIM_36880: peptide ABC transporter substrate-binding protein [K15580]
SXIM_36930: peptide transport system peptide-binding protein [K15580]
SXIM_36890: dipeptide transport system permease protein DppB [K15581]
SXIM_36940: ABC transporter permease [K15581]
SXIM_36900: peptide abc transporter permease [K15582]
SXIM_36950: Oligopeptide transport system permease protein OppC [K15582]
SXIM_36910: peptide abc transporter atp-binding protein [K15583]
SXIM_36960: Oligopeptide transport ATP-binding protein OppD [K15583]
SXIM_36920: peptide ABC transporter ATP-binding protein [K10823]
SXIM_36970: nickel import ATP-binding protein NikE [K10823]
SXIM_28720: dipeptide/oligopeptide ABC transporter, substrate-binding protein [K13889]
SXIM_28710: ABC-type dipeptide/oligopeptide/nickel transport systems permease components-like protein [K13890]
SXIM_28700: ABC transporter permease [K13891]
SXIM_28690: oligopeptide transporter ATP-binding component [K13892]
SXIM_19790: ABC transporter substrate-binding protein [K25286]
SXIM_51290: ferric enterobactin ABC transporter, ferric enterobactin-binding periplasmic protein FepB [K25286]
SXIM_51420: abc transporter substrate-binding protein [K25286]
SXIM_37980: ABC-type Fe3+-hydroxamate transport system, periplasmic component [K25286]
SXIM_19760: ABC-type siderophore transporter, permease subunit [K23186]
SXIM_37990: iron abc transporter permease [K23186]
SXIM_51280: ABC-type Fe3+-siderophore transport system [K23186]
SXIM_51430: ABC-type Fe3+-siderophore transport system, permease component [K23186]
SXIM_19770: iron-siderophore uptake system transmembrane protein [K23187]
SXIM_38000: iron ABC transporter [K23187]
SXIM_51270: iron ABC transporter [K23187]
SXIM_51440: transport system permease protein [K23187]
SXIM_19780: ABC-type siderophore transporter, ATPase subunit [K23188; EC 7.2.2.17, 7.2.2.-]
SXIM_38010: ABC transporter [K23188; EC 7.2.2.17, 7.2.2.-]
SXIM_51260: iron-dicitrate transporter ATP-binding subunit [K23188; EC 7.2.2.17, 7.2.2.-]
SXIM_52110: Fe3+-hydroxamate ABC transporter [K23227]
SXIM_52120: ABC-type Fe3+-siderophore transport system, permease component [K23228]
SXIM_52100: iron ABC transporter [K10829; EC 7.2.2.16]
SXIM_14580: ABC-transporter metal-binding lipoprotein [K09815]
SXIM_14600: ABC-type transporter, integral membrane subunit [K09816]
SXIM_14590: ABC transporter related protein [K09817; EC 7.2.2.20]
SXIM_15900: biotin synthase [K03523]
SXIM_49070: cobalt transport protein [K16785]
SXIM_50440: polysaccharide ABC transporter [K09692]
SXIM_50450: teichoic acid ABC transporter ATP-binding protein [K09693; EC 7.5.2.4]
SXIM_11610: ABC transporter permease [K18233]
SXIM_11600: abc transporter atp-binding protein [K18232]
SXIM_17540: protein of unknown function DUF214 [K09811]
SXIM_17550: cell division ATP-binding protein FtsE [K09812]
SXIM_26260: abc transporter [K16014]
SXIM_49560: abc transporter atp-binding protein [K18230]
SXIM_45490: antibiotic ABC transporter ATP-binding protein [K18230]

Name of this pathway: ABC transporters - Streptomyces xiamenensis
KEGG pathway sxi02010
Class: Environmental Information Processing > Membrane transport
